A KEGG organism pathway
Organism: Halogeometricum borinquense (Prokaryotes > Archaea > Methanobacteriota > Halogeometricum)
Projected from a reference pathway through KEGG orthologs, so not all of it need apply to this organism.

Reaction sequence 1
1) L-Aspartate => Iminoaspartate. L-Aspartate + Oxygen <=> Iminoaspartate + Hydrogen peroxide (R00481, EC 1.4.3.16). Catalysed by L-aspartate oxidase: Hbor_10040.
2) Iminoaspartate => Quinolinate. Quinolinate + 2 H2O + Orthophosphate <=> Iminoaspartate + Glycerone phosphate (R04292, EC 2.5.1.72). Catalysed by quinolinate synthase: Hbor_10030.
3) Quinolinate => Nicotinate D-ribonucleotide. Nicotinate D-ribonucleotide + Diphosphate + CO2 <=> Quinolinate + 5-Phospho-alpha-D-ribose 1-diphosphate (R03348, EC 2.4.2.19). Catalysed by nicotinate-nucleotide pyrophosphorylase (carboxylating): Hbor_10050.
4) Nicotinate D-ribonucleotide <=> Deamino-NAD+. ATP + Nicotinate D-ribonucleotide <=> Diphosphate + Deamino-NAD+ (R03005, EC 2.7.7.1). Catalysed by nicotinamide-nucleotide adenylyltransferase: Hbor_24340.
5) Deamino-NAD+ => NAD+. ATP + Deamino-NAD+ + Ammonia <=> AMP + Diphosphate + NAD+ (R00189, EC 6.3.1.5). Catalysed by NAD+ synthase: Hbor_04860.

Further reactions
Maleic acid <=> Fumarate (R01087, EC 5.2.1.1). Catalysed by maleate isomerase: Hbor_32410.
Succinate semialdehyde => Succinate. Succinate semialdehyde + NAD+ + H2O <=> Succinate + NADH + H+ (R00713, EC 1.2.1.16). Catalysed by succinate-semialdehyde dehydrogenase / glutarate-semialdehyde dehydrogenase: Hbor_09570, Hbor_35300.
Succinate semialdehyde => Succinate. Succinate semialdehyde + NADP+ + H2O <=> Succinate + NADPH + H+ (R00714, EC 1.2.1.16, 1.2.1.79). Catalysed by succinate-semialdehyde dehydrogenase / glutarate-semialdehyde dehydrogenase: Hbor_09570, Hbor_35300.
Nicotinate D-ribonucleotide <=> Nicotinate. Nicotinate D-ribonucleotide + Diphosphate + ADP + Orthophosphate <=> Nicotinate + 5-Phospho-alpha-D-ribose 1-diphosphate + ATP + H2O + H+ (R01724, EC 6.3.4.21). Catalysed by nicotinate phosphoribosyltransferase: Hbor_04040, Hbor_39320.
Nicotinate D-ribonucleotide => Nicotinate D-ribonucleoside. Nicotinate D-ribonucleotide + H2O <=> Nicotinate D-ribonucleoside + Orthophosphate (R03346, EC 3.1.3.5). Catalysed by 5'-nucleotidase: Hbor_11400; 5'/3'-nucleotidase: Hbor_00500, 5'-nucleotidase (Hbor_19110).
Nicotinamide D-ribonucleotide <=> NAD+. ATP + Nicotinamide D-ribonucleotide <=> Diphosphate + NAD+ (R00137, EC 2.7.7.1). Catalysed by nicotinamide-nucleotide adenylyltransferase: Hbor_24340.
NAD+ => NADP+. ATP + NAD+ <=> ADP + NADP+ (R00104, EC 2.7.1.23). Catalysed by NAD+ kinase: Hbor_07910, Hbor_23810.
NAD+ => Nicotinamide. NAD+ + Histone N6-acetyl-L-lysine + H2O <=> Nicotinamide + Histone-L-lysine + O-Acetyl-ADP-ribose + H+ (R10633, EC 2.3.1.286). Catalysed by NAD-dependent protein deacetylase/lipoamidase: Hbor_06320.
NAD+ => Nicotinamide. NAD+ + Protein N6-acetyl-L-lysine + H2O <=> Nicotinamide + Protein lysine + O-Acetyl-ADP-ribose + H+ (R10634, EC 2.3.1.286). Catalysed by NAD-dependent protein deacetylase/lipoamidase: Hbor_06320.
Nicotinamide D-ribonucleotide => Nicotinate D-ribonucleotide. Nicotinamide D-ribonucleotide + H2O <=> Nicotinate D-ribonucleotide + Ammonia (R02322, EC 3.5.1.42). Catalysed by nicotinamide-nucleotide amidase: Hbor_24930.
Nicotinamide D-ribonucleotide => Nicotinamide-beta-riboside. Nicotinamide D-ribonucleotide + H2O <=> Nicotinamide-beta-riboside + Orthophosphate (R02323, EC 3.1.3.5). Catalysed by 5'-nucleotidase: Hbor_11400; 5'/3'-nucleotidase: Hbor_00500, 5'-nucleotidase.

Name of this pathway: Nicotinate and nicotinamide metabolism - Halogeometricum borinquense
KEGG pathway hbo00760
Class: Metabolism > Metabolism of cofactors and vitamins
